# RNA biosynthesis > RNA polymerase I-dependent transcription > TFIf basal transcription factor heterodimer

Organism: Lactuca sativa
Source: MapMan bin assignment (PLAZA 5.0)

RNA biosynthesis > RNA polymerase I-dependent transcription > TFIf basal transcription factor heterodimer > small subunit (1):
Lsat_1_v5_gn_2_95001

RNA biosynthesis > RNA polymerase I-dependent transcription > TFIf basal transcription factor heterodimer > large subunit (1):
Lsat_1_v5_gn_5_135221

Identifier: 15.2.5
Parent bin: RNA biosynthesis > RNA polymerase I-dependent transcription
Child terms with annotated genes: RNA biosynthesis > RNA polymerase I-dependent transcription > TFIf basal transcription factor heterodimer > small subunit (1); RNA biosynthesis > RNA polymerase I-dependent transcription > TFIf basal transcription factor heterodimer > large subunit (1)
